# Nucleotide metabolism > purines > ribonucleotide (RN) anabolism > glycinamide RN synthetase (GARS)

Organism: Oryza alta
Source: MapMan bin assignment (PLAZA 5.0)

Genes assigned to this bin (4):
- GWHGAZTO093820
- GWHGAZTO014300
- GWHGAZTO065913
- GWHGAZTO047037

Identifier: 6.1.1.2
Parent bin: Nucleotide metabolism > purines > ribonucleotide (RN) anabolism
